L-leucine degradation in Hermanssonia centrifuga

Class: Amino-acid degradation. Proteins placed by automatic annotation (unreviewed entries).

Sub-pathway: (S)-3-hydroxy-3-methylglutaryl-CoA from 3-isovaleryl-CoA
Step 2 of 3: methylcrotonoyl-CoA carboxylase (EC 6.4.1.4). Genes: PHLCEN_2v12349 (A0A2R6NHW8), EW026_g899 (A0A4S4KU59)
  3-methylbut-2-enoyl-CoA + hydrogencarbonate + ATP = 3-methyl-(2E)-glutaconyl-CoA + ADP + phosphate + H(+) [RHEA:13589]
